Coenzyme metabolism > tetrapyrrole biosynthesis > heme biosynthesis and modification > phytochromobilin synthase
Solanum lycopersicum, MapMan bin assignment (MapMan store resource 539)

Identifier: 7.12.5.3
Parent bin: Coenzyme metabolism > tetrapyrrole biosynthesis > heme biosynthesis and modification

Genes assigned to this bin (1):
- AUREA (phytochromobilin synthase)
